EMBL GEMs Loktanella koreensis DSM 17925: Transport, Inner Membrane
Organism: Loktanella koreensis DSM 17925
110 reactions and 46 genes.
The model file names no subsystems; reactions are grouped by the subsystem or pathway that their identifiers have in BiGG, VMH, KEGG or MetaCyc, so a group may be only a fragment of its pathway.

1. (R)-Propane-1,2-diol facilitated transport (periplasm) (12PPDRtpp)
   (R)-Propane-1,2-diol [periplasm] ⇌ (R)-Propane-1,2-diol [cytosol]

2. 2-Acyl-sn-glycero-3-phosphoethanolamine (n-C14:0) transporter via facilitated diffusion (periplasm) (2AGPE140tipp)
   2-Acyl-sn-glycero-3-phosphoethanolamine (n-C14:0) [periplasm] → 2-Acyl-sn-glycero-3-phosphoethanolamine (n-C14:0) [cytosol]

3. 2-Acyl-sn-glycero-3-phosphoethanolamine (n-C14:1) transporter via facilitated diffusion (periplasm) (2AGPE141tipp)
   2-Acyl-sn-glycero-3-phosphoethanolamine (n-C14:1) [periplasm] → 2-Acyl-sn-glycero-3-phosphoethanolamine (n-C14:1) [cytosol]

4. 2-Acyl-sn-glycero-3-phosphoethanolamine (n-C16:0) transporter via facilitated diffusion (periplasm) (2AGPE160tipp)
   2-Acyl-sn-glycero-3-phosphoethanolamine (n-C16:0) [periplasm] → 2-Acyl-sn-glycero-3-phosphoethanolamine (n-C16:0) [cytosol]

5. 2-Acyl-sn-glycero-3-phosphoethanolamine (n-C18:0) transporter via facilitated diffusion (periplasm) (2AGPE180tipp)
   2-Acyl-sn-glycero-3-phosphoethanolamine (n-C18:0) [periplasm] → 2-Acyl-sn-glycero-3-phosphoethanolamine (n-C18:0) [cytosol]

6. 2-Acyl-sn-glycero-3-phosphoethanolamine (n-C18:1) transporter via facilitated diffusion (periplasm) (2AGPE181tipp)
   2-Acyl-sn-glycero-3-phosphoethanolamine (n-C18:1) [periplasm] → 2-Acyl-sn-glycero-3-phosphoethanolamine (n-C18:1) [cytosol]

7. 2DHGLCNkt tpp (2DHGLCNkt_tpp)
   H+ [periplasm] + 2-Dehydro-D-gluconate [periplasm] → H+ [cytosol] + 2-Dehydro-D-gluconate [cytosol]

8. 4-hydroxybenzoaldehyde transport in via proton symport  (periplasm) (4HBALDt2pp)
   H+ [periplasm] + 4-Hydroxybenzaldehyde [periplasm] → H+ [cytosol] + 4-Hydroxybenzaldehyde [cytosol]

9. 4 hydroxyphenylacetate transport in via proton symport periplasm (4HOXPACt2pp)
   H+ [periplasm] + 4-Hydroxyphenylacetate [periplasm] → H+ [cytosol] + 4-Hydroxyphenylacetate [cytosol]

10. 4-hydroxy-L-threonine transport (4HTHRtrpp)
   H+ [periplasm] + 4-Hydroxy-L-threonine [periplasm] ⇌ 4-Hydroxy-L-threonine [cytosol] + H+ [cytosol]

11. Na+/Acetate symport (periplasm) (ACt4pp)
   Acetate [periplasm] + Sodium [periplasm] ⇌ Acetate [cytosol] + Sodium [cytosol]

12. D-alanyl-D-alanine (DalaDala) transport via ABC system (periplasm) (ALAALAabcpp)
   ATP [cytosol] + H2O [cytosol] + D-Alanyl-D-alanine [periplasm] → ADP [cytosol] + D-Alanyl-D-alanine [cytosol] + H+ [cytosol] + Phosphate [cytosol]
   Genes: WP_089990858.1 and WP_089995749.1 and WP_089996414.1 and WP_089996685.1 and WP_089997198.1

13. L-aspartate transport via ABC system (periplasm) (ASPabcpp), EC 3.6.3.21
   ATP [cytosol] + H2O [cytosol] + L-Aspartate [periplasm] → ADP [cytosol] + L-Aspartate [cytosol] + H+ [cytosol] + Phosphate [cytosol]
   Genes: WP_089997300.1 and WP_089997301.1 and WP_089997302.1 and WP_089997303.1

14. Butanol transport via proton symport (periplasm) (BTOHt2rpp)
   H+ [periplasm] + Butanol [periplasm] ⇌ H+ [cytosol] + Butanol [cytosol]

15. Butanesulfonate transport via ABC system (periplasm) (BUTSO3abcpp)
   ATP [cytosol] + H2O [cytosol] + Butanesulfonate [periplasm] → ADP [cytosol] + Butanesulfonate [cytosol] + H+ [cytosol] + Phosphate [cytosol]

16. Butyrate transport via proton symport, reversible (periplasm) (BUTt2rpp)
   Butyrate (n-C4:0) [periplasm] + H+ [periplasm] ⇌ Butyrate (n-C4:0) [cytosol] + H+ [cytosol]

17. Benzaldehyde transport in via proton symport (periplasm) (BZALt2pp)
   H+ [periplasm] + Benzaldehyde [periplasm] → H+ [cytosol] + Benzaldehyde [cytosol]

18. L-Cysteinylglycine (Cys-Gly) transport via ABC system (periplasm) (CGLYabcpp)
   ATP [cytosol] + H2O [cytosol] + Cys-Gly [periplasm] → ADP [cytosol] + Cys-Gly [cytosol] + H+ [cytosol] + Phosphate [cytosol]
   Genes: WP_089990858.1 and WP_089995749.1 and WP_089996414.1 and WP_089996685.1 and WP_089997198.1

19. Choline transport via proton symport (periplasm) (CHLt2pp)
   Choline [periplasm] + H+ [periplasm] → Choline [cytosol] + H+ [cytosol]
   Genes: WP_089994602.1

20. CO2 transporter via diffusion (periplasm) (CO2tpp)
   CO2 [periplasm] ⇌ CO2 [cytosol]
   Genes: none (spontaneous)

21. L-cysteine export via facilitated transport (CYStpp)
   L-Cysteine [cytosol] → L-Cysteine [periplasm]
   Genes: WP_089991579.1 or WP_089992588.1

22. D-alanine transport in via proton symport (periplasm) (DALAt2pp)
   D-Alanine [periplasm] + H+ [periplasm] → D-Alanine [cytosol] + H+ [cytosol]

23. D-arabinose transport via proton antiport (periplasm) (DARBt3ipp)
   H+ [periplasm] + D Arabinose [cytosol] → H+ [cytosol] + D Arabinose [periplasm]
   Genes: WP_089989064.1

24. Deoxy D ribose transport via proton symport periplasm (DRIBtpp)
   H+ [periplasm] + Deoxyribose [periplasm] ⇌ H+ [cytosol] + Deoxyribose [cytosol]

25. 1-deoxy-d-xyluose transport (DXYLUDtpp)
   H+ [periplasm] + 1-deoxy-D-xylulose [periplasm] → 1-deoxy-D-xylulose [cytosol] + H+ [cytosol]

26. Ethanesulfonate transport via ABC system (periplasm) (ETHSO3abcpp)
   ATP [cytosol] + H2O [cytosol] + Ethanesulfonate [periplasm] → ADP [cytosol] + Ethanesulfonate [cytosol] + H+ [cytosol] + Phosphate [cytosol]
   Genes: WP_089993805.1 and WP_089993808.1 and WP_089993810.1

27. Ethanol reversible transport via diffusion (periplasm) (ETOHtrpp)
   Ethanol [periplasm] ⇌ Ethanol [cytosol]
   Genes: none (spontaneous)

28. Fatty-acid--CoA ligase (isobutanoate transport via vectoral Co-A coupling) (FACOAL40It2pp)
   ATP [cytosol] + CoA [cytosol] + H+ [periplasm] + Isobutyrate [periplasm] → AMP [cytosol] + H+ [cytosol] + Diphosphate [cytosol] + Isobutyryl-CoA [cytosol]

29. Enterochelin transport2 via ABC system periplasm (FEENTER2tpp)
   ATP [cytosol] + Enterochelin [cytosol] + H2O [cytosol] → ADP [cytosol] + H+ [cytosol] + Phosphate [cytosol] + Enterochelin [periplasm]
   Genes: WP_089995460.1

30. Formamide transport (FOAMtrpp)
   Formamide [cytosol] ⇌ Formamide [periplasm]

31. Sn-glycerol-3-phosphocholine transport via ABC system (periplasm) (G3PCabcpp)
   ATP [cytosol] + H2O [cytosol] + Sn-Glycero-3-phosphocholine [periplasm] → ADP [cytosol] + Sn-Glycero-3-phosphocholine [cytosol] + H+ [cytosol] + Phosphate [cytosol]
   Genes: (WP_089993186.1 and WP_089993200.1 and WP_089994768.1 and WP_089994770.1) or (WP_089993200.1 and WP_089993203.1 and WP_089994768.1 and WP_089994770.1) or (WP_089993200.1 and WP_089994768.1 and WP_089994770.1 and WP_089997036.1)

32. Sn-glycerol-3-phosphoethanolamine transport via ABC system (periplasm) (G3PEabcpp)
   ATP [cytosol] + H2O [cytosol] + Sn-Glycero-3-phosphoethanolamine [periplasm] → ADP [cytosol] + Sn-Glycero-3-phosphoethanolamine [cytosol] + H+ [cytosol] + Phosphate [cytosol]
   Genes: (WP_089993186.1 and WP_089993200.1 and WP_089994768.1 and WP_089994770.1) or (WP_089993200.1 and WP_089993203.1 and WP_089994768.1 and WP_089994770.1) or (WP_089993200.1 and WP_089994768.1 and WP_089994770.1 and WP_089997036.1)

33. Sn-glycerol-3-phosphoglycerol transport via ABC system (periplasm) (G3PGabcpp)
   ATP [cytosol] + H2O [cytosol] + Glycerophosphoglycerol [periplasm] → ADP [cytosol] + Glycerophosphoglycerol [cytosol] + H+ [cytosol] + Phosphate [cytosol]
   Genes: (WP_089993186.1 and WP_089993200.1 and WP_089994768.1 and WP_089994770.1) or (WP_089993200.1 and WP_089993203.1 and WP_089994768.1 and WP_089994770.1) or (WP_089993200.1 and WP_089994768.1 and WP_089994770.1 and WP_089997036.1)

34. Sn-glycerol-3-phosphoethanolamine transport via ABC system (periplasm) (G3PIabcpp)
   ATP [cytosol] + H2O [cytosol] + Sn-Glycero-3-phospho-1-inositol [periplasm] → ADP [cytosol] + Sn-Glycero-3-phospho-1-inositol [cytosol] + H+ [cytosol] + Phosphate [cytosol]
   Genes: (WP_089993186.1 and WP_089993200.1 and WP_089994768.1 and WP_089994770.1) or (WP_089993200.1 and WP_089993203.1 and WP_089994768.1 and WP_089994770.1) or (WP_089993200.1 and WP_089994768.1 and WP_089994770.1 and WP_089997036.1)

35. Sn-glycerol-3-phosphoserine transport via ABC system (periplasm) (G3PSabcpp)
   ATP [cytosol] + H2O [cytosol] + Glycerophosphoserine [periplasm] → ADP [cytosol] + Glycerophosphoserine [cytosol] + H+ [cytosol] + Phosphate [cytosol]
   Genes: (WP_089993186.1 and WP_089993200.1 and WP_089994768.1 and WP_089994770.1) or (WP_089993200.1 and WP_089993203.1 and WP_089994768.1 and WP_089994770.1) or (WP_089993200.1 and WP_089994768.1 and WP_089994770.1 and WP_089997036.1)

36. D-galacturonate transport via proton symport, reversible (periplasm) (GALURt2rpp)
   D-Galacturonate [periplasm] + H+ [periplasm] ⇌ D-Galacturonate [cytosol] + H+ [cytosol]

37. D-glucose transport via ABC system (periplasm) (GLCabcpp), EC 3.6.3.17
   ATP [cytosol] + H2O [cytosol] + D-Glucose [periplasm] → ADP [cytosol] + D-Glucose [cytosol] + H+ [cytosol] + Phosphate [cytosol]
   Genes: WP_089994807.1 and WP_089997000.1 and WP_089997001.1 and WP_089997228.1

38. D-glucuronate transport via proton symport, reversible (periplasm) (GLCURt2rpp)
   D-Glucuronate [periplasm] + H+ [periplasm] ⇌ D-Glucuronate [cytosol] + H+ [cytosol]

39. L-glutamate transport via ABC system (periplasm) (GLUabcpp), EC 3.6.3.21
   ATP [cytosol] + H2O [cytosol] + L-Glutamate [periplasm] → ADP [cytosol] + L-Glutamate [cytosol] + H+ [cytosol] + Phosphate [cytosol]
   Genes: WP_089997300.1 and WP_089997301.1 and WP_089997302.1 and WP_089997303.1

40. Glycine betaine transport via ABC system (periplasm) (GLYBabcpp)
   ATP [cytosol] + H2O [cytosol] + Glycine betaine [periplasm] → ADP [cytosol] + Glycine betaine [cytosol] + H+ [cytosol] + Phosphate [cytosol]
   Genes: WP_089992859.1 and WP_089992861.1 and WP_089992864.1

41. Sn-Glycerol 2-phosphate transport via ABC system (periplasm) (GLYC2Pabcpp)
   ATP [cytosol] + H2O [cytosol] + Glycerol 2-phosphate [periplasm] → ADP [cytosol] + Glycerol 2-phosphate [cytosol] + H+ [cytosol] + Phosphate [cytosol]
   Genes: (WP_089993186.1 and WP_089993200.1 and WP_089994768.1 and WP_089994770.1) or (WP_089993200.1 and WP_089994768.1 and WP_089994770.1 and WP_089997036.1)

42. Sn-Glycerol 3-phosphate transport via ABC system (periplasm) (GLYC3Pabcpp), EC 3.6.3.20
   ATP [cytosol] + H2O [cytosol] + Glycerol 3-phosphate [periplasm] → ADP [cytosol] + Glycerol 3-phosphate [cytosol] + H+ [cytosol] + Phosphate [cytosol]
   Genes: (WP_089993186.1 and WP_089993200.1 and WP_089994768.1 and WP_089994770.1) or (WP_089993200.1 and WP_089993203.1 and WP_089994768.1 and WP_089994770.1) or (WP_089993200.1 and WP_089994768.1 and WP_089994770.1 and WP_089997036.1)

43. Glycerol transport via channel (periplasm) (GLYCtpp)
   Glycerol [cytosol] ⇌ Glycerol [periplasm]
   Genes: none (spontaneous)

44. L-gulonate transport (GULNLtpp)
   H+ [periplasm] + L-gulonate [periplasm] ⇌ H+ [cytosol] + L-gulonate [cytosol]

45. H2O transport via diffusion (periplasm) (H2Otpp)
   H2O [periplasm] ⇌ H2O [cytosol]
   Genes: WP_089991097.1 (can also be spontaneous)

46. Hydrogen transport diffusion (periplasm) (H2tpp)
   H2 [periplasm] ⇌ H2 [cytosol]
   Genes: none (spontaneous)

47. Hexanoate transport via proton symport, reversible (periplasm) (HEXt2rpp)
   H+ [periplasm] + Hexanoate (n-C6:0) [periplasm] ⇌ H+ [cytosol] + Hexanoate (n-C6:0) [cytosol]

48. L-histidine transport via ABC system (periplasm) (HISabcpp), EC 3.6.3.21
   ATP [cytosol] + H2O [cytosol] + L-Histidine [periplasm] → ADP [cytosol] + H+ [cytosol] + L-Histidine [cytosol] + Phosphate [cytosol]
   Genes: WP_089997300.1 and WP_089997301.1 and WP_089997302.1 and WP_089997303.1

49. Hypoxanthine transport (periplasm) (HYXNtpp)
   Hypoxanthine [periplasm] ⇌ Hypoxanthine [cytosol]

50. L-isoleucine transport via ABC system (periplasm) (ILEabcpp)
   ATP [cytosol] + H2O [cytosol] + L-Isoleucine [periplasm] → ADP [cytosol] + H+ [cytosol] + L-Isoleucine [cytosol] + Phosphate [cytosol]
   Genes: WP_089997300.1 and WP_089997301.1 and WP_089997302.1 and WP_089997303.1

51. Isethionate transport via ABC system (periplasm) (ISETACabcpp)
   ATP [cytosol] + H2O [cytosol] + Isethionic acid [periplasm] → ADP [cytosol] + H+ [cytosol] + Isethionic acid [cytosol] + Phosphate [cytosol]
   Genes: WP_089993805.1 and WP_089993808.1 and WP_089993810.1

52. KDO(2)-lipid IV A transport via ABC system (periplasm) (K2L4Aabcpp)
   ATP [cytosol] + H2O [cytosol] + KDO(2)-lipid IV(A) [cytosol] → ADP [cytosol] + H+ [cytosol] + Phosphate [cytosol] + KDO(2)-lipid IV(A) [periplasm]
   Genes: WP_089989790.1

53. L-leucine transport via ABC system (periplasm) (LEUabcpp)
   ATP [cytosol] + H2O [cytosol] + L-Leucine [periplasm] → ADP [cytosol] + H+ [cytosol] + L-Leucine [cytosol] + Phosphate [cytosol]
   Genes: WP_089997300.1 and WP_089997301.1 and WP_089997302.1 and WP_089997303.1

54. L-lysine transport out via proton antiport (cytoplasm to periplasm) (LYSt3pp)
   L-Lysine [cytosol] + H+ [periplasm] → H+ [cytosol] + L-Lysine [periplasm]
   Genes: WP_089991084.1

55. Maltose transport via ABC system (periplasm) (MALTabcpp), EC 3.6.3.19
   ATP [cytosol] + H2O [cytosol] + Maltose [periplasm] → ADP [cytosol] + H+ [cytosol] + Maltose [cytosol] + Phosphate [cytosol]
   Genes: WP_089989382.1 and WP_089993592.1 and WP_089993595.1 and WP_089994810.1

56. Maltohexaose transport via ABC system (periplasm) (MALTHXabcpp)
   ATP [cytosol] + H2O [cytosol] + Maltohexaose [periplasm] → ADP [cytosol] + H+ [cytosol] + Maltohexaose [cytosol] + Phosphate [cytosol]
   Genes: WP_089989382.1 and WP_089993592.1 and WP_089993595.1 and WP_089994810.1

57. Maltopentaose transport via ABC system (periplasm) (MALTPTabcpp)
   ATP [cytosol] + H2O [cytosol] + Maltopentaose [periplasm] → ADP [cytosol] + H+ [cytosol] + Maltopentaose [cytosol] + Phosphate [cytosol]
   Genes: WP_089989382.1 and WP_089993592.1 and WP_089993595.1 and WP_089994810.1

58. Maltotriose transport via ABC system (periplasm) (MALTTRabcpp), EC 3.6.3
   ATP [cytosol] + H2O [cytosol] + Maltotriose [periplasm] → ADP [cytosol] + H+ [cytosol] + Maltotriose [cytosol] + Phosphate [cytosol]
   Genes: WP_089989382.1 and WP_089993592.1 and WP_089993595.1 and WP_089994810.1

59. Maltotetraose transport via ABC system (periplasm) (MALTTTRabcpp), EC 3.6.3
   ATP [cytosol] + H2O [cytosol] + Maltotetraose [periplasm] → ADP [cytosol] + H+ [cytosol] + Maltotetraose [cytosol] + Phosphate [cytosol]
   Genes: WP_089989382.1 and WP_089993592.1 and WP_089993595.1 and WP_089994810.1

60. Methanol reversible transport via diffusion (periplasm) (MEOHtrpp)
   Methanol [periplasm] ⇌ Methanol [cytosol]
   Genes: none (spontaneous)

61. L-methionine transport via ABC system (periplasm) (METabcpp)
   ATP [cytosol] + H2O [cytosol] + L-Methionine [periplasm] → ADP [cytosol] + H+ [cytosol] + L-Methionine [cytosol] + Phosphate [cytosol]
   Genes: WP_089997300.1 and WP_089997301.1 and WP_089997302.1 and WP_089997303.1

62. Methanesulfonate transport via ABC system (periplasm) (MSO3abcpp)
   ATP [cytosol] + H2O [cytosol] + Methanesulfonate [periplasm] → ADP [cytosol] + H+ [cytosol] + Methanesulfonate [cytosol] + Phosphate [cytosol]
   Genes: WP_089993805.1 and WP_089993808.1 and WP_089993810.1

63. Oxalate:Formate antiporter (periplasm) (OXFOt4pp)
   Formate [cytosol] + Oxalate [periplasm] ⇌ Oxalate [cytosol] + Formate [periplasm]

64. Phosphatidate transport via ABC system (n-C12:0, periplasm) (PA120abcpp)
   ATP [cytosol] + H2O [cytosol] + 1,2-didodecanoyl-sn-glycerol 3-phosphate [cytosol] → ADP [cytosol] + H+ [cytosol] + Phosphate [cytosol] + 1,2-didodecanoyl-sn-glycerol 3-phosphate [periplasm]
   Genes: WP_089989790.1

65. Phosphatidate transport via ABC system (n-C14:0, periplasm) (PA140abcpp)
   ATP [cytosol] + H2O [cytosol] + 1,2-ditetradecanoyl-sn-glycerol 3-phosphate [cytosol] → ADP [cytosol] + H+ [cytosol] + Phosphate [cytosol] + 1,2-ditetradecanoyl-sn-glycerol 3-phosphate [periplasm]
   Genes: WP_089989790.1

66. Phosphatidate transport via ABC system (n-C14:1, periplasm) (PA141abcpp)
   ATP [cytosol] + H2O [cytosol] + 1,2-ditetradec-7-enoyl-sn-glycerol 3-phosphate [cytosol] → ADP [cytosol] + H+ [cytosol] + Phosphate [cytosol] + 1,2-ditetradec-7-enoyl-sn-glycerol 3-phosphate [periplasm]
   Genes: WP_089989790.1

67. Phosphatidate transport via ABC system (n-C16:0, periplasm) (PA160abcpp)
   ATP [cytosol] + H2O [cytosol] + 1,2-dihexadecanoyl-sn-glycerol 3-phosphate [cytosol] → ADP [cytosol] + H+ [cytosol] + Phosphate [cytosol] + 1,2-dihexadecanoyl-sn-glycerol 3-phosphate [periplasm]
   Genes: WP_089989790.1

68. Phosphatidate transport via ABC system (n-C16:1, periplasm) (PA161abcpp)
   ATP [cytosol] + H2O [cytosol] + 1,2-dihexadec-9-enoyl-sn-glycerol 3-phosphate [cytosol] → ADP [cytosol] + H+ [cytosol] + Phosphate [cytosol] + 1,2-dihexadec-9-enoyl-sn-glycerol 3-phosphate [periplasm]
   Genes: WP_089989790.1

69. Phosphatidate transport via ABC system (n-C18:0, periplasm) (PA180abcpp)
   ATP [cytosol] + H2O [cytosol] + 1,2-dioctadecanoyl-sn-glycerol 3-phosphate [cytosol] → ADP [cytosol] + H+ [cytosol] + Phosphate [cytosol] + 1,2-dioctadecanoyl-sn-glycerol 3-phosphate [periplasm]
   Genes: WP_089989790.1

70. Phosphatidate transport via ABC system (n-C18:1, periplasm) (PA181abcpp)
   ATP [cytosol] + H2O [cytosol] + 1,2-dioctadec-11-enoyl-sn-glycerol 3-phosphate [cytosol] → ADP [cytosol] + H+ [cytosol] + Phosphate [cytosol] + 1,2-dioctadec-11-enoyl-sn-glycerol 3-phosphate [periplasm]
   Genes: WP_089989790.1

71. Phosphatidylethanolamine transport via ABC system (n-C12:0, periplasm) (PE120abcpp)
   ATP [cytosol] + H2O [cytosol] + Phosphatidylethanolamine (didodecanoyl, n-C12:0) [cytosol] → ADP [cytosol] + H+ [cytosol] + Phosphate [cytosol] + Phosphatidylethanolamine (didodecanoyl, n-C12:0) [periplasm]
   Genes: WP_089989790.1 or WP_089996480.1

72. Phosphatidylethanolamine transport via ABC system (n-C14:0, periplasm) (PE140abcpp)
   ATP [cytosol] + H2O [cytosol] + Phosphatidylethanolamine (ditetradecanoyl, n-C14:0) [cytosol] → ADP [cytosol] + H+ [cytosol] + Phosphate [cytosol] + Phosphatidylethanolamine (ditetradecanoyl, n-C14:0) [periplasm]
   Genes: WP_089989790.1

73. Phosphatidylethanolamine transport via ABC system (n-C14:1, periplasm) (PE141abcpp)
   ATP [cytosol] + H2O [cytosol] + Phosphatidylethanolamine (ditetradec-7-enoyl, n-C14:1) [cytosol] → ADP [cytosol] + H+ [cytosol] + Phosphate [cytosol] + Phosphatidylethanolamine (ditetradec-7-enoyl, n-C14:1) [periplasm]
   Genes: WP_089989790.1

74. Phosphatidylethanolamine transport via ABC system (n-C16:0, periplasm) (PE160abcpp)
   ATP [cytosol] + H2O [cytosol] + Phosphatidylethanolamine (dihexadecanoyl, n-C16:0) [cytosol] → ADP [cytosol] + H+ [cytosol] + Phosphate [cytosol] + Phosphatidylethanolamine (dihexadecanoyl, n-C16:0) [periplasm]
   Genes: WP_089989790.1 or WP_089996480.1

75. Phosphatidylethanolamine transport via ABC system (n-C16:1, periplasm) (PE161abcpp)
   ATP [cytosol] + H2O [cytosol] + Phosphatidylethanolamine (dihexadec-9enoyl, n-C16:1) [cytosol] → ADP [cytosol] + H+ [cytosol] + Phosphate [cytosol] + Phosphatidylethanolamine (dihexadec-9enoyl, n-C16:1) [periplasm]
   Genes: WP_089989790.1 or WP_089996480.1

76. Phosphatidylethanolamine transport via ABC system (n-C18:0, periplasm) (PE180abcpp)
   ATP [cytosol] + H2O [cytosol] + Phosphatidylethanolamine (dioctadecanoyl, n-C18:0) [cytosol] → ADP [cytosol] + H+ [cytosol] + Phosphate [cytosol] + Phosphatidylethanolamine (dioctadecanoyl, n-C18:0) [periplasm]
   Genes: WP_089989790.1 or WP_089996480.1

77. Phosphatidylethanolamine transport via ABC system (n-C18:1, periplasm) (PE181abcpp)
   ATP [cytosol] + H2O [cytosol] + Phosphatidylethanolamine (dioctadec-11-enoyl, n-C18:1) [cytosol] → ADP [cytosol] + H+ [cytosol] + Phosphate [cytosol] + Phosphatidylethanolamine (dioctadec-11-enoyl, n-C18:1) [periplasm]
   Genes: WP_089989790.1 or WP_089996480.1

78. Phosphatidylglycerol transport via ABC system (n-C12:0, periplasm) (PG120abcpp)
   ATP [cytosol] + H2O [cytosol] + Phosphatidylglycerol (didodecanoyl, n-C12:0) [cytosol] → ADP [cytosol] + H+ [cytosol] + Phosphate [cytosol] + Phosphatidylglycerol (didodecanoyl, n-C12:0) [periplasm]
   Genes: WP_089989790.1

79. Phosphatidylglycerol transport via ABC system (n-C14:0, periplasm) (PG140abcpp)
   ATP [cytosol] + H2O [cytosol] + Phosphatidylglycerol (ditetradecanoyl, n-C14:0) [cytosol] → ADP [cytosol] + H+ [cytosol] + Phosphate [cytosol] + Phosphatidylglycerol (ditetradecanoyl, n-C14:0) [periplasm]
   Genes: WP_089989790.1

80. Phosphatidylglycerol transport via ABC system (n-C14:1, periplasm) (PG141abcpp)
   ATP [cytosol] + H2O [cytosol] + Phosphatidylglycerol (ditetradec-7-enoyl, n-C14:1) [cytosol] → ADP [cytosol] + H+ [cytosol] + Phosphate [cytosol] + Phosphatidylglycerol (ditetradec-7-enoyl, n-C14:1) [periplasm]
   Genes: WP_089989790.1

81. Phosphatidylglycerol transport via ABC system (n-C16:0, periplasm) (PG160abcpp)
   ATP [cytosol] + H2O [cytosol] + Phosphatidylglycerol (dihexadecanoyl, n-C16:0) [cytosol] → ADP [cytosol] + H+ [cytosol] + Phosphate [cytosol] + Phosphatidylglycerol (dihexadecanoyl, n-C16:0) [periplasm]
   Genes: WP_089989790.1

82. Phosphatidylglycerol transport via ABC system (n-C16:1, periplasm) (PG161abcpp)
   ATP [cytosol] + H2O [cytosol] + Phosphatidylglycerol (dihexadec-9-enoyl, n-C16:1) [cytosol] → ADP [cytosol] + H+ [cytosol] + Phosphate [cytosol] + Phosphatidylglycerol (dihexadec-9-enoyl, n-C16:1) [periplasm]
   Genes: WP_089989790.1

83. Phosphatidylglycerol transport via ABC system (n-C18:0, periplasm) (PG180abcpp)
   ATP [cytosol] + H2O [cytosol] + Phosphatidylglycerol (dioctadecanoyl, n-C18:0) [cytosol] → ADP [cytosol] + H+ [cytosol] + Phosphate [cytosol] + Phosphatidylglycerol (dioctadecanoyl, n-C18:0) [periplasm]
   Genes: WP_089989790.1

84. Phosphatidylglycerol transport via ABC system (n-C18:1, periplasm) (PG181abcpp)
   ATP [cytosol] + H2O [cytosol] + Phosphatidylglycerol (dioctadec-11-enoyl, n-C18:1) [cytosol] → ADP [cytosol] + H+ [cytosol] + Phosphate [cytosol] + Phosphatidylglycerol (dioctadec-11-enoyl, n-C18:1) [periplasm]
   Genes: WP_089989790.1

85. Phosphatidylglycerophosphate transport via ABC system (n-C12:0, periplasm) (PGP120abcpp)
   ATP [cytosol] + H2O [cytosol] + Phosphatidylglycerophosphate (didodecanoyl, n-C12:0) [cytosol] → ADP [cytosol] + H+ [cytosol] + Phosphate [cytosol] + Phosphatidylglycerophosphate (didodecanoyl, n-C12:0) [periplasm]
   Genes: WP_089989790.1 or WP_089996480.1

86. Phosphatidylglycerophosphate transport via ABC system (n-C14:0, periplasm) (PGP140abcpp)
   ATP [cytosol] + H2O [cytosol] + Phosphatidylglycerophosphate (ditetradecanoyl, n-C14:0) [cytosol] → ADP [cytosol] + H+ [cytosol] + Phosphate [cytosol] + Phosphatidylglycerophosphate (ditetradecanoyl, n-C14:0) [periplasm]
   Genes: WP_089989790.1

87. Phosphatidylglycerophosphate transport via ABC system (n-C14:1, periplasm) (PGP141abcpp)
   ATP [cytosol] + H2O [cytosol] + Phosphatidylglycerophosphate (ditetradec-7-enoyl, n-C14:1) [cytosol] → ADP [cytosol] + H+ [cytosol] + Phosphate [cytosol] + Phosphatidylglycerophosphate (ditetradec-7-enoyl, n-C14:1) [periplasm]
   Genes: WP_089989790.1

88. Phosphatidylglycerophosphate transport via ABC system (n-C16:0, periplasm) (PGP160abcpp)
   ATP [cytosol] + H2O [cytosol] + Phosphatidylglycerophosphate (dihexadecanoyl, n-C16:0) [cytosol] → ADP [cytosol] + H+ [cytosol] + Phosphate [cytosol] + Phosphatidylglycerophosphate (dihexadecanoyl, n-C16:0) [periplasm]
   Genes: WP_089989790.1 or WP_089996480.1

89. Phosphatidylglycerophosphate transport via ABC system (n-C16:1, periplasm) (PGP161abcpp)
   ATP [cytosol] + H2O [cytosol] + Phosphatidylglycerophosphate (dihexadec-9-enoyl, n-C16:1) [cytosol] → ADP [cytosol] + H+ [cytosol] + Phosphate [cytosol] + Phosphatidylglycerophosphate (dihexadec-9-enoyl, n-C16:1) [periplasm]
   Genes: WP_089989790.1 or WP_089996480.1

90. Phosphatidylglycerophosphate transport via ABC system (n-C18:0, periplasm) (PGP180abcpp)
   ATP [cytosol] + H2O [cytosol] + Phosphatidylglycerophosphate (dioctadecanoyl, n-C18:0) [cytosol] → ADP [cytosol] + H+ [cytosol] + Phosphate [cytosol] + Phosphatidylglycerophosphate (dioctadecanoyl, n-C18:0) [periplasm]
   Genes: WP_089989790.1 or WP_089996480.1

91. Phosphatidylglycerophosphate transport via ABC system (n-C18:1, periplasm) (PGP181abcpp)
   ATP [cytosol] + H2O [cytosol] + Phosphatidylglycerophosphate (dioctadec-11-enoyl, n-C18:1) [cytosol] → ADP [cytosol] + H+ [cytosol] + Phosphate [cytosol] + Phosphatidylglycerophosphate (dioctadec-11-enoyl, n-C18:1) [periplasm]
   Genes: WP_089989790.1 or WP_089996480.1

92. Na+/Propionate symporter (periplasm) (PPAt4pp)
   Sodium [periplasm] + Propionate (n-C3:0) [periplasm] → Sodium [cytosol] + Propionate (n-C3:0) [cytosol]

93. L-proline transport via ABC system (periplasm) (PROabcpp)
   ATP [cytosol] + H2O [cytosol] + L-Proline [periplasm] → ADP [cytosol] + H+ [cytosol] + Phosphate [cytosol] + L-Proline [cytosol]
   Genes: (WP_089992859.1 and WP_089992861.1 and WP_089992864.1) or (WP_089997300.1 and WP_089997301.1 and WP_089997302.1 and WP_089997303.1)

94. L-proline reversible transport via proton symport (periplasm) (PROt2rpp)
   H+ [periplasm] + L-Proline [periplasm] ⇌ H+ [cytosol] + L-Proline [cytosol]

95. L-Prolinylglycine (Pro-Gly) transport via ABC system (periplasm) (PROGLYabcpp)
   ATP [cytosol] + H2O [cytosol] + L-Prolinylglycine [periplasm] → ADP [cytosol] + H+ [cytosol] + Phosphate [cytosol] + L-Prolinylglycine [cytosol]
   Genes: WP_089990858.1 and WP_089995749.1 and WP_089996414.1 and WP_089996685.1 and WP_089997198.1

96. Putrescine transport via ABC system (periplasm) (PTRCabcpp), EC 3.6.3.31
   ATP [cytosol] + H2O [cytosol] + Putrescine [periplasm] → ADP [cytosol] + H+ [cytosol] + Phosphate [cytosol] + Putrescine [cytosol]
   Genes: WP_089990087.1 or (WP_089990087.1 and WP_089990090.1 and WP_089990094.1 and WP_089990096.1)

97. Pyruvate reversible transport via proton symport (periplasm) (PYRt2rpp)
   H+ [periplasm] + Pyruvate [periplasm] ⇌ H+ [cytosol] + Pyruvate [cytosol]

98. Salmochelin S4 transport via ABC system periplasm (SALCHS4abcpp)
   ATP [cytosol] + H2O [cytosol] + Salmochelin-S4 [cytosol] → ADP [cytosol] + H+ [cytosol] + Phosphate [cytosol] + Salmochelin-S4 [periplasm]
   Genes: WP_089995460.1

99. Sulfoacetate transport via ABC system (periplasm) (SULFACabcpp)
   ATP [cytosol] + H2O [cytosol] + Sulfoacetate [periplasm] → ADP [cytosol] + H+ [cytosol] + Phosphate [cytosol] + Sulfoacetate [cytosol]

100. Taurine transport via ABC system (periplasm) (TAURabcpp), EC 3.6.3.36
   ATP [cytosol] + H2O [cytosol] + Taurine [periplasm] → ADP [cytosol] + H+ [cytosol] + Phosphate [cytosol] + Taurine [cytosol]
   Genes: WP_089993805.1 and WP_089993808.1 and WP_089993810.1

101. L-threonine efflux transport via proton antiport (periplasm) (THRt2pp)
   L-Threonine [cytosol] + H+ [periplasm] → H+ [cytosol] + L-Threonine [periplasm]
   Genes: WP_089991651.1

102. Toluene transport via diffusion (TOLtpp)
   Toluene [periplasm] ⇌ Toluene [cytosol]

103. Urea transport via facilitate diffusion (periplasm) (UREAtpp)
   Urea [periplasm] ⇌ Urea [cytosol]

104. L-valine transport via ABC system (periplasm) (VALabcpp)
   ATP [cytosol] + H2O [cytosol] + L-Valine [periplasm] → ADP [cytosol] + H+ [cytosol] + Phosphate [cytosol] + L-Valine [cytosol]
   Genes: WP_089997300.1 and WP_089997301.1 and WP_089997302.1 and WP_089997303.1

105. L-arginine transport via ABC system (periplasm) (ARGabcpp), EC 3.6.3.21
   ATP [cytosol] + H2O [cytosol] + L-Arginine [periplasm] → ADP [cytosol] + L-Arginine [cytosol] + H+ [cytosol] + Phosphate [cytosol]
   Genes: WP_089997300.1 and WP_089997301.1 and WP_089997302.1 and WP_089997303.1

106. L-arginine transport out via proton antiport (cytoplasm to periplasm) (ARGt3pp)
   L-Arginine [cytosol] + H+ [periplasm] → H+ [cytosol] + L-Arginine [periplasm]
   Genes: WP_089991084.1

107. Melibiose transport in via symport (periplasm) (MELIBt2pp)
   H+ [periplasm] + Melibiose [periplasm] → H+ [cytosol] + Melibiose [cytosol]
   Genes: WP_089996962.1

108. Melibiose transport in via antiport (periplasm) (MELIBt3ipp)
   Melibiose [cytosol] + H+ [periplasm] → H+ [cytosol] + Melibiose [periplasm]

109. Spermidine transport via ABC system (periplasm) (SPMDabcpp), EC 3.6.3.31
   ATP [cytosol] + H2O [cytosol] + Spermidine [periplasm] → ADP [cytosol] + H+ [cytosol] + Phosphate [cytosol] + Spermidine [cytosol]
   Genes: WP_089990087.1 and WP_089990090.1 and WP_089990094.1 and WP_089990096.1

110. Spermidine transport out via proton antiport (periplasm) (SPMDt3pp)
   Spermidine [cytosol] + H+ [periplasm] → H+ [cytosol] + Spermidine [periplasm]
   Genes: WP_089990675.1 and WP_089997328.1